A KEGG organism pathway
Organism: Portunus trituberculatus (swimming crab) (Eukaryotes > Animals > other Arthropods > Crustaceans)
Genes are placed on KEGG's reference pathway by orthology. The organism may not use every step.

Interactions and regulation (reference wiring, genes placed by orthology)
  123517431 [AMFR] activates the complex of RpL40/RpS27A/123513110 [UBB_C] + Marf group (Marf, Miro, Tom70, 123513862 [FKBP8]) by ubiquitination.
  Smurf activates the complex of RpL40/RpS27A/123513110 [UBB_C] + Marf group by ubiquitination.
  123513880 [MARCH5] activates the complex of RpL40/RpS27A/123513110 [UBB_C] + Marf group by ubiquitination.
  123499656 [AMBRA1]/123499671 [AMBRA1] activates HUWE1.
  HUWE1 activates the complex of RpL40/RpS27A/123513110 [UBB_C] + Marf group by ubiquitination.
  The complex of Tom40 + Tom70 + 123501784 [TOM20] activates 123512217 [SIAH1]/123513378 [SIAH1], ari-1 and Atg6.
  The complex of Tom40 + Tom70 + 123501784 [TOM20] activates park by phosphorylation.
  ari-1 activates the complex of RpL40/RpS27A/123513110 [UBB_C] + Marf group by ubiquitination.
  123512217 [SIAH1]/123513378 [SIAH1] activates the complex of RpL40/RpS27A/123513110 [UBB_C] + Marf group by ubiquitination.
  park activates the complex of RpL40/RpS27A/123513110 [UBB_C] + Marf group by ubiquitination.
  park inhibits Marf.
  Marf binds Opa1.
  123513074 [MUL1] activates the complex of RpL40/RpS27A/123513110 [UBB_C] + Marf group by ubiquitination.
  IKKepsilon activates 123503297 [SQSTM1] and 123514199 [OPTN] by phosphorylation.
  123503297 [SQSTM1] binds Atg8a group (Atg8a, 123513178 [GABARAP], 123501091 [MAP1LC], 123509874 [MAP1LC]).
  123514199 [OPTN] binds Atg8a group.
  Usp8 activates park.
  123520680 [BCL2L1] inhibits Pgam5.
  Pgam5 inhibits 123507650 [FUNDC1] by dephosphorylation.
  123507650 [FUNDC1] binds Atg8a group.
  Usp30 inhibits Marf group.
  Marf group binds 123503289 [TAX1BP1], 123503297 [SQSTM1], 123514199 [OPTN] and 123504492 [NBR1].
  123503289 [TAX1BP1] binds Atg8a group.
  123504492 [NBR1] binds Atg8a group.
  CkIIalpha/CkIIbeta inhibits 123507650 [FUNDC1] by phosphorylation.
  123501238 [SRC] inhibits 123507650 [FUNDC1] by phosphorylation.
  123511315 [EIF2AK3] activates eIF2alpha by phosphorylation.
  Ras85D/123518076 [MRAS]/123516595 [RRAS2] indirectly activates 123515165 [HIF1A].
  123513862 [FKBP8] binds Atg8a group.
  123513074 [MUL1] binds Atg8a group.
  123512327 [SAM50] binds Atg8a group.
  Phb2 binds Atg8a group.
  123517124 [MTX]/123519289 [MTX] binds Atg8a group.
  Rabex-5 activates Rab5.
  The complex of Mon1 + Ccz1 activates Rab7.
  park indirectly activates 123504649 [TFE3].
  Fis1 activates Tbc1d15-17.
  Tbc1d15-17 activates Rab7.

Genes
  123499656: uncharacterized protein LOC123499656 isoform X1 [K17985]
  123499671: activating molecule in BECN1-regulated autophagy protein 1-like [K17985]
  Tom40 (123511464): mitochondrial import receptor subunit TOM40 homolog 1-like [K11518]
  123501784: mitochondrial import receptor subunit TOM20 homolog [K17770]
  Tom70 (123513807): mitochondrial import receptor subunit TOM70-like [K17768]
  park (123516212): E3 ubiquitin-protein ligase parkin-like isoform X1 [K04556; EC 2.3.2.31]
  123513880: E3 ubiquitin-protein ligase MARCHF5-like [K10660; EC 2.3.2.27]
  Smurf (123517135): E3 ubiquitin-protein ligase SMURF1-like isoform X1 [K04678; EC 2.3.2.26]
  123517431: E3 ubiquitin-protein ligase AMFR-like isoform X1 [K10636; EC 2.3.2.36]
  123513074: mitochondrial E3 ubiquitin protein ligase 1-like [K15688; EC 2.3.2.27]
  HUWE1 (123503813): LOW QUALITY PROTEIN: E3 ubiquitin-protein ligase HUWE1-like [K10592; EC 2.3.2.26]
  123512217: sialidase-like [K04506; EC 2.3.2.27]
  123513378: E3 ubiquitin-protein ligase Siah1-like isoform X1 [K04506; EC 2.3.2.27]
  ari-1 (123506537): E3 ubiquitin-protein ligase arih1-like [K11968; EC 2.3.2.31]
  Marf (123503783): LOW QUALITY PROTEIN: transmembrane GTPase Marf-like [K06030; EC 3.6.5.-]
  Miro (123508242): mitochondrial Rho GTPase 1-like isoform X1 [K07870; EC 3.6.5.-]
  RpL40 (123504458): ubiquitin-60S ribosomal protein L40 [K02927]
  RpS27A (123506082): ubiquitin-40S ribosomal protein S27a [K02977]
  123513110: LOW QUALITY PROTEIN: polyubiquitin-C-like [K08770]
  123503289: tax1-binding protein 1 homolog isoform X1 [K21347]
  123503297: sequestosome-1-like isoform X1 [K14381]
  123514199: optineurin-like isoform X1 [K19946]
  123504492: next to BRCA1 gene 1 protein-like isoform X1 [K17987]
  IKKepsilon (123511842): inhibitor of nuclear factor kappa-B kinase subunit epsilon-like [K05410; EC 2.7.11.10]
  Atg8a (123506166): LOW QUALITY PROTEIN: gamma-aminobutyric acid receptor-associated protein-like [K08341]
  123513178: gamma-aminobutyric acid receptor-associated protein-like 1 [K08341]
  123501091: microtubule-associated proteins 1A/1B light chain 3C-like isoform X1 [K10435]
  123509874: microtubule-associated proteins 1A/1B light chain 3A-like isoform X1 [K10435]
  Atg6 (123507186): beclin-1-like protein [K08334]
  Usp8 (123512831): LOW QUALITY PROTEIN: ubiquitin carboxyl-terminal hydrolase 8-like [K11839; EC 3.4.19.12]
  Usp30 (123510099): LOW QUALITY PROTEIN: ubiquitin carboxyl-terminal hydrolase 30-like [K11851; EC 3.4.19.12]
  123520680: bcl-2-like protein 1 [K04570]
  Pgam5 (123503008): serine/threonine-protein phosphatase PGAM5, mitochondrial-like isoform X1 [K15637; EC 3.1.3.16]
  CkIIalpha (123499165): casein kinase II subunit alpha isoform X1 [K03097; EC 2.7.11.1]
  CkIIbeta (123503858): casein kinase II subunit beta isoform X1 [K03115]
  123501238: LOW QUALITY PROTEIN: tyrosine-protein kinase Src64B-like [K05704; EC 2.7.10.2]
  123507650: FUN14 domain-containing protein 1-like [K17986]
  123513862: peptidyl-prolyl cis-trans isomerase FKBP8-like [K09574; EC 5.2.1.8]
  123512327: LOW QUALITY PROTEIN: sorting and assembly machinery component 50 homolog [K07277]
  Phb2 (123512296): prohibitin-2-like [K17081]
  123517124: metaxin-1-like isoform X1 [K17776]
  123519289: metaxin-2-like [K17776]
  123511315: eukaryotic translation initiation factor 2-alpha kinase 3-like isoform X1 [K08860; EC 2.7.11.1]
  eIF2alpha (123516823): eukaryotic translation initiation factor 2 subunit 1-like [K03237]
  bsk (123500119): LOW QUALITY PROTEIN: stress-activated protein kinase JNK-like [K04440; EC 2.7.11.24]
  Ras85D (123509663): GTPase HRas [K07827]
  123518076: ras-related protein M-Ras-like [K07831]
  123516595: ras-like protein 2 [K07830]
  123515165: uncharacterized protein LOC123515165 isoform X1 [K08268]
  123503737: LOW QUALITY PROTEIN: forkhead box protein O-like [K09408]
  123504649: transcription factor EB-like [K09105]
  Rabex-5 (123504076): rab5 GDP/GTP exchange factor-like [K20131]
  Rab5 (123502768): ras-related protein Rab-5B-like [K07888]
  Mon1 (123508738): vacuolar fusion protein MON1 homolog A-like [K20195]
  Ccz1 (123502106): vacuolar fusion protein CCZ1 homolog [K27045]
  Rab7 (123516653): ras-related protein Rab-7a-like [K07897; EC 3.6.5.2]
  Tbc1d15-17 (123508250): TBC1 domain family member 15-like isoform X1 [K20168]
  Fis1 (123514418): mitochondrial fission 1 protein-like [K17969]
  Atg9 (123520450): autophagy-related protein 9A-like [K17907]
  Opa1 (123499195): dynamin-like 120 kDa protein, mitochondrial isoform X1 [K17079; EC 3.6.5.5]
  TER94 (123501114): transitional endoplasmic reticulum ATPase isoform X1 [K13525]

The pathway described above: Mitophagy - animal - Portunus trituberculatus (swimming crab)
KEGG pathway ptru04137
Class: Cellular Processes > Transport and catabolism

Mitochondria act as the energy powerhouse of the cell, and are essential for eukaryotic cells to grow and function normally. However, deleterious byproducts of oxidative phosphorylation process called reactive oxidative species (ROS) lead to mitochondrial dysfunction. If the damage is too excessive to be repaired, such mitochondria are selectively recognized and targeted for degradation by a specific mode of autophagy, termed mitophagy. The loss of the mitochondrial membrane potential can induce mitophagy, involving the kinase PINK1 and the E3 ligase Parkin. PINK1 serves as the sensor for the mitochondrial depolarization and recruits Parkin, followed by ubiquitin-dependent recruitment of mitophagy receptors. There are also several PINK1/Parkin-independent mitophagy pathways, in which a group of LIR-containing receptors are required in response to different stimuli. Mitophagy contributes to the maintenance of a healthy mitochondrial network and the prevention of programmed cell death.
